Organism: Thiohalocapsa PB-PSB1, genome GCA_016745215.1 (Gammaproteobacteria); 3 of 5 orthologous groups of one pathway present.

- XapA, Purine nucleoside phosphorylase (COG0005; EC 2.4.2.1): N838_04135 (QQO52682.1, 249 aa)
  (1) a purine D-ribonucleoside + phosphate = a purine nucleobase + alpha-D-ribose 1-phosphate. (2) a purine 2'-deoxy-D-ribonucleoside + phosphate = a purine nucleobase + 2-deoxy-alpha-D-ribose 1-phosphate
- HptA, Hypoxanthine-guanine phosphoribosyltransferase (COG0634; EC 2.4.2.8): N838_04150 (QQO52685.1, 186 aa)
  IMP + diphosphate = hypoxanthine + 5-phospho-alpha-D-ribose 1-diphosphate
- Hpt1, Hypoxanthine phosphoribosyltransferase (COG2236; EC  2.4.2.8;EC 2.4.2.22): N838_11415 (QQO53875.1, 364 aa)
  IMP + diphosphate = hypoxanthine + 5-phospho-alpha-D-ribose 1-diphosphate; XMP + diphosphate = xanthine + 5-phospho-alpha-D-ribose 1-diphosphate
Not found in this genome: DeoD (COG0813), Apt (COG0503)

Pathway or system: Purine salvage.
